Tetrahydrofolate interconversion in Poseidonocella pacifica

Class: One-carbon metabolism. Proteins placed by automatic annotation (unreviewed entries).

Member: glycine hydroxymethyltransferase (EC 2.1.2.1); D-alanine 2-hydroxymethyltransferase (EC 2.1.2.7). Genes: glyA (SAMN05421688_0811, A0A1I0VN84), glyA (SAMN05421688_3277, A0A1I0YQX8)
  (6R)-5,10-methylene-5,6,7,8-tetrahydrofolate + glycine + H2O = (6S)-5,6,7,8-tetrahydrofolate + L-serine [RHEA:15481]
  (6R)-5,10-methylene-5,6,7,8-tetrahydrofolate + D-alanine + H2O = 2-methylserine + (6S)-5,6,7,8-tetrahydrofolate [RHEA:10064]
Member: methylenetetrahydrofolate reductase (NADH) (EC 1.5.1.54); methylenetetrahydrofolate reductase [NAD(P)H] (EC 1.5.1.20). Genes: SAMN05421688_1166 (A0A1I0WB86)
  (6S)-5-methyl-5,6,7,8-tetrahydrofolate + NAD(+) = (6R)-5,10-methylene-5,6,7,8-tetrahydrofolate + NADH + H(+) [RHEA:19821]
Member: formate--tetrahydrofolate ligase (EC 6.3.4.3). Genes: fhs (SAMN05421688_3270, A0A1I0YQP7)
  (6S)-5,6,7,8-tetrahydrofolate + formate + ATP = (6R)-10-formyltetrahydrofolate + ADP + phosphate [RHEA:20221]
Member: methylenetetrahydrofolate dehydrogenase (NADP(+)) (EC 1.5.1.5); methenyltetrahydrofolate cyclohydrolase (EC 3.5.4.9). Genes: folD (SAMN05421688_1309, A0A1I0WFF7)
  (6R)-5,10-methylene-5,6,7,8-tetrahydrofolate + NADP(+) = (6R)-5,10-methenyltetrahydrofolate + NADPH [RHEA:22812]
  (6R)-5,10-methenyltetrahydrofolate + H2O = (6R)-10-formyltetrahydrofolate + H(+) [RHEA:23700]
